# NOD-like receptor signaling pathway - Lepisosteus oculatus (spotted gar)
KEGG pathway loc04621
Organism: Lepisosteus oculatus (spotted gar) (Eukaryotes > Animals > Fishes > other Actinopterygii)
The steps and any description are KEGG's general ones. This genome's genes are matched to them by orthology.
Class: Organismal Systems > Immune system

Specific families of pattern recognition receptors are responsible for detecting various pathogens and generating innate immune responses. The intracellular NOD-like receptor (NLR) family contains more than 20 members in mammals and plays a pivotal role in the recognition of intracellular ligands. NOD1 and NOD2, two prototypic NLRs, sense the cytosolic presence of the bacterial peptidoglycan fragments that escaped from endosomal compartments, driving the activation of NF-{kappa}B and MAPK, cytokine production and apoptosis. On the other hand, a different set of NLRs induces caspase-1 activation through the assembly of multiprotein complexes called inflammasomes. The activated of caspase-1 regulates maturation of the pro-inflammatory cytokines IL-1B, IL-18 and drives pyroptosis.

Interactions and regulation (reference wiring, genes placed by orthology):
* sugt1 activates nod1.
* nod1 activates atg16l1 and ripk2.
* atg16l1 binds atg5 and atg12.
* atg16l1 activates gabarapb group (gabarapb, gabarapl2, map1lc3c, map1lc3a, map1lc3b, 102692047 [GABARAP]).
* atg12 activates gabarapb group.
* atg5 binds atg12.
* atg5 activates gabarapb group.
* ripk2 activates ikbkg.
* ikbkg binds chuk/ikbkb.
* chuk/ikbkb activates nfkbiab by phosphorylation.
* nfkbiab dissociates from nfkb1.
* nfkb1 activates il6, 107077132 [IL8] group (107077132 [IL8], 107077137 [IL8], 107077138 [IL8], 102689183 [IL8], 102684715 [IL8]) and 107078213 [CAMP]/107078222 [CAMP]/107078224 [CAMP].
* ripk2 activates tab2/tab3 and traf3.
* traf3 activates ikbke.
* ikbke binds tbk1 and tank.
* ikbke activates irf3/irf7 by phosphorylation.
* irf3/irf7 activates ifnphi1 group (ifnphi1, 107076357 [IFNA], 102693774 [IFNA], 107079271 [IFNA]).
* tab2/tab3 binds map3k7.
* map3k7 activates chuk/ikbkb, mapk1, mapk10/mapk8a/mapk9 and mapk13 group (mapk13, mapk11, 102698741 [P38], 102695733 [P38], 102685390 [P38]) by phosphorylation.
* mapk1 activates jun/june by phosphorylation.
* jun/june activates il6, 107077132 [IL8] group and 107078213 [CAMP]/107078222 [CAMP]/107078224 [CAMP].
* mapk13 group activates jun/june by phosphorylation.
* mapk10/mapk8a/mapk9 activates jun/june by phosphorylation.
* rbck1/shrprbck1r/107078305 [RNF31] activates ripk2 by ubiquitination.
* xiap activates ripk2 by ubiquitination.
* birc2 activates ripk2 by ubiquitination.
* trip6 activates ripk2.
* card9 activates ripk2.
* traf2b group (traf2b, traf5, traf6, 107079892 [TRAF2], 102695888 [TRAF2]) activates ripk2.
* tnfaip3/107077521 [TNFAIP3] activates ripk2.
* nlrx1 inhibits 107076971 [MAVS].
* 107076971 [MAVS] activates traf3.
* ATP activates p2rx7.
* 102686039 [PYCARD]/102686244 [PYCARD] activates casp1/102688855 [CASP1].
* irf9 binds stat1/stat2.
* Calcium cation activates casr/gprc6a/102686188 [GPRC6A].
* casr/gprc6a/102686188 [GPRC6A] activates plcb4a/plcb2/plcb1.
* plcb4a/plcb2/plcb1 activates D-myo-Inositol 1,4,5-trisphosphate.
* D-myo-Inositol 1,4,5-trisphosphate activates itpr1b/itpr2/itpr3.
* itpr1b/itpr2/itpr3 activates Calcium cation.
* 102686039 [PYCARD]/102686244 [PYCARD] binds casp1/102688855 [CASP1].
* casp10/casp8/102697829 [CASP8] activates casp1/102688855 [CASP1].
* casp10/casp8/102697829 [CASP8] binds fadd.
* tlr4 activates ticam1 and myd88.
* ticam1 activates irf3/irf7.
* myd88 activates irak4.
* irak4 binds traf6.
* irak4 activates ikbkg.
* nfkbiab activates nfkb1 by dissociation.
* traf6 binds ikbkg.
* ifnphi1 group activates 102693969 [IFNAR2].
* 102693969 [IFNAR2] activates jak1 and tyk2.
* jak1 binds tyk2.
* jak1 activates stat1/stat2.
* nampt2/nampt1 activates cybb.
* cybb binds cyba.
* L-Homocysteine activates cybb.
* ripk1l activates dnm1l/102697276 [DNM1L].
* 107076971 [MAVS] binds mfn1b/mfn2.
* txnipb binds txn2/txnb.
* sugt1 binds hsp90ab1/hsp90aa1.1/hsp90aa1.2.
* 102684700 [NAIP]/107079461 [NAIP]/102686781 [NAIP] activates nlrc4.
* nlrc4 binds 102686039 [PYCARD]/102686244 [PYCARD].
* rhoab/rhoc/rhoac activates pkn1a/pkn2.
* prkcd activates nlrc4 by phosphorylation.
* sting1 activates tbk1.
* tbk1 activates irf3/irf7 and nfkb1.
* nfkb1 activates ifnphi1 group.

Genes:
* nod1 (102697236): nucleotide-binding oligomerization domain-containing protein 1 [K08727]
* ripk2 (102695929): receptor-interacting serine/threonine-protein kinase 2 [K08846; EC 2.7.11.1]
* ikbkg (102682818): NF-kappa-B essential modulator-like isoform X1 [K07210]
* chuk (102691336): inhibitor of nuclear factor kappa-B kinase subunit alpha isoform X1 [K04467; EC 2.7.11.10]
* ikbkb (102690045): LOW QUALITY PROTEIN: inhibitor of nuclear factor kappa-B kinase subunit beta [K07209; EC 2.7.11.10]
* nfkbiab (102689470): NF-kappa-B inhibitor alpha [K04734]
* nfkb1 (102693746): nuclear factor NF-kappa-B p105 subunit isoform X1 [K02580]
* il6 (107078662): interleukin-6 [K05405]
* 107077132: interleukin-8-like [K10030]
* 107077137: interleukin-8-like [K10030]
* 107077138: interleukin-8-like isoform X1 [K10030]
* 102689183: C-X-C motif chemokine 10-like [K10030]
* 102684715: interleukin-8-like [K10030]
* 107078213: cathelicidin-2-like [K13916]
* 107078222: cathelicidin antimicrobial peptide-like [K13916]
* 107078224: cathelicidin-1-like isoform X1 [K13916]
* map3k7 (102693991): mitogen-activated protein kinase kinase kinase 7 isoform X1 [K04427; EC 2.7.11.25]
* tab2 (102694529): TGF-beta-activated kinase 1 and MAP3K7-binding protein 2 [K04404]
* tab3 (102688534): TGF-beta-activated kinase 1 and MAP3K7-binding protein 3 [K12793]
* mapk1 (102683764): mitogen-activated protein kinase 1 [K04371; EC 2.7.11.24]
* mapk10 (102687878): mitogen-activated protein kinase 10 isoform X4 [K04440; EC 2.7.11.24]
* mapk8a (102692400): mitogen-activated protein kinase 8 isoform X1 [K04440; EC 2.7.11.24]
* mapk9 (102691138): mitogen-activated protein kinase 9 isoform X4 [K04440; EC 2.7.11.24]
* 102698741: mitogen-activated protein kinase 14A isoform X2 [K04441; EC 2.7.11.24]
* mapk13 (102695970): mitogen-activated protein kinase 13-like [K04441; EC 2.7.11.24]
* 102695733: mitogen-activated protein kinase 12-like [K04441; EC 2.7.11.24]
* mapk11 (102695926): mitogen-activated protein kinase 11-like [K04441; EC 2.7.11.24]
* 102685390: mitogen-activated protein kinase 14A-like [K04441; EC 2.7.11.24]
* jun (102693762): transcription factor AP-1 [K04448]
* june (102689161): transcription factor AP-1 [K04448]
* atg16l1 (102693910): autophagy-related protein 16-1 isoform X2 [K17890]
* atg5 (102686863): autophagy protein 5 [K08339]
* atg12 (102693463): ubiquitin-like protein ATG12 [K08336]
* gabarapb (102695187): gamma-aminobutyric acid receptor-associated protein [K08341]
* gabarapl2 (102692447): gamma-aminobutyric acid receptor-associated protein-like 2 [K08341]
* 102692047: gamma-aminobutyric acid receptor-associated protein-like 1 [K08341]
* map1lc3c (102691899): microtubule-associated proteins 1A/1B light chain 3C-like isoform X2 [K10435]
* map1lc3a (102692164): microtubule-associated proteins 1A/1B light chain 3A isoform X1 [K10435]
* map1lc3b (102686382): microtubule-associated proteins 1A/1B light chain 3B [K10435]
* sugt1 (102695099): protein SGT1 homolog [K12795]
* rbck1 (102690636): ranBP-type and C3HC4-type zinc finger-containing protein 1 [K10630; EC 2.3.2.31]
* shrprbck1r (102691418): sharpin [K10630; EC 2.3.2.31]
* 107078305: uncharacterized protein LOC107078305 isoform X1 [K11974; EC 2.3.2.31]
* xiap (102684651): E3 ubiquitin-protein ligase XIAP [K04725; EC 2.3.2.27]
* trip6 (102683501): lipoma-preferred partner homolog [K12792]
* erbin (102691922): protein LAP2 [K12796]
* birc2 (102688292): baculoviral IAP repeat-containing protein 2 isoform X1 [K16060]
* 107079892: TNF receptor-associated factor 1-like isoform X1 [K03173; EC 2.3.2.27]
* traf2b (102693526): TNF receptor-associated factor 2 [K03173; EC 2.3.2.27]
* 102695888: TNF receptor-associated factor 2-like isoform X2 [K03173; EC 2.3.2.27]
* traf5 (102698366): TNF receptor-associated factor 5 [K09849]
* traf6 (102684182): TNF receptor-associated factor 6 isoform X1 [K03175; EC 2.3.2.27]
* card9 (102698373): caspase recruitment domain-containing protein 9 isoform X1 [K12794]
* tnfaip3 (102692234): tumor necrosis factor alpha-induced protein 3 [K11859; EC 3.4.19.12]
* 107077521: tumor necrosis factor alpha-induced protein 3-like [K11859; EC 3.4.19.12]
* 107076971: mitochondrial antiviral-signaling protein-like [K12648]
* traf3 (102685862): TNF receptor-associated factor 3 isoform X1 [K03174]
* tbk1 (102687024): serine/threonine-protein kinase TBK1 [K05410; EC 2.7.11.10]
* ikbke (102692331): inhibitor of nuclear factor kappa-B kinase subunit epsilon isoform X1 [K07211; EC 2.7.11.10]
* tank (102694367): TRAF family member-associated NF-kappa-B activator isoform X1 [K12650]
* irf3 (107075358): interferon regulatory factor 3 [K05411]
* irf7 (102698664): interferon regulatory factor 7 isoform X1 [K09447]
* 107076357: uncharacterized protein LOC107076357 isoform X1 [K05414]
* 102693774: interferon a3-like [K05414]
* 107079271: interferon omega-2-like [K05414]
* ifnphi1 (107079272): interferon a3-like [K05414]
* nlrx1 (102694188): NLR family member X1 isoform X1 [K12653]
* antxr2a (102688430): anthrax toxin receptor 2 [K20909]
* antxr1a (102690920): anthrax toxin receptor 1-like [K20909]
* antxr1d (102687279): anthrax toxin receptor-like [K20909]
* 102686039: apoptosis-associated speck-like protein containing a CARD [K12799]
* 102686244: apoptosis-associated speck-like protein containing a CARD [K12799]
* casp1 (102696999): caspase-1 [K01370; EC 3.4.22.36]
* 102688855: caspase-13-like [K01370; EC 3.4.22.36]
* bcl2 (102684940): apoptosis regulator Bcl-2 [K02161]
* bcl2l1 (102691042): bcl-2-like protein 1 isoform X2 [K04570]
* ctsba (102698181): cathepsin B [K01363; EC 3.4.22.1]
* panx1a (102688845): pannexin-1 [K03443]
* p2rx7 (102693118): P2X purinoceptor 7 isoform X1 [K05220]
* trpm2 (102699238): transient receptor potential cation channel subfamily M member 2 [K04977; EC 3.6.1.13]
* trpm7 (102682361): transient receptor potential cation channel subfamily M member 7 isoform X1 [K04982; EC 2.7.11.1]
* casr (102693201): extracellular calcium-sensing receptor [K04612]
* gprc6a (102693668): G-protein coupled receptor family C group 6 member A [K04622]
* 102686188: G-protein coupled receptor family C group 6 member A-like [K04622]
* plcb4a (102682149): 1-phosphatidylinositol 4,5-bisphosphate phosphodiesterase beta-4 isoform X1 [K05858; EC 3.1.4.11]
* plcb2 (102691284): 1-phosphatidylinositol 4,5-bisphosphate phosphodiesterase beta-2 isoform X1 [K05858; EC 3.1.4.11]
* plcb1 (102682351): 1-phosphatidylinositol 4,5-bisphosphate phosphodiesterase beta-1 [K05858; EC 3.1.4.11]
* itpr1b (102694604): inositol 1,4,5-trisphosphate receptor type 1 isoform X1 [K04958]
* itpr2 (102683319): inositol 1,4,5-trisphosphate receptor type 2 [K04959]
* itpr3 (102696500): inositol 1,4,5-trisphosphate receptor type 3 isoform X1 [K04960]
* vdac1 (102694412): voltage-dependent anion-selective channel protein 1 [K05862]
* vdac2 (102694933): voltage-dependent anion-selective channel protein 2 [K15040]
* vdac3 (102690246): voltage-dependent anion-selective channel protein 3 [K15041]
* mcu (102693549): calcium uniporter protein, mitochondrial [K20858]
* mfn1b (102696276): mitofusin-1 [K21356; EC 3.6.5.-]
* mfn2 (102686245): mitofusin-2 [K06030; EC 3.6.5.-]
* ripk1l (102691146): receptor-interacting serine/threonine-protein kinase 1 [K02861; EC 2.7.11.1]
* dnm1l (102688420): dynamin-1-like protein isoform X1 [K17065; EC 3.6.5.5]
* 102697276: dynamin-1-like protein isoform X2 [K17065; EC 3.6.5.5]
* nampt2 (102687550): nicotinamide phosphoribosyltransferase-like [K03462; EC 2.4.2.12]
* nampt1 (102689605): nicotinamide phosphoribosyltransferase [K03462; EC 2.4.2.12]
* cybb (102692101): cytochrome b-245 heavy chain isoform X1 [K21421; EC 1.-.-.-]
* cyba (102687462): cytochrome b-245 light chain [K08009]
* txnipb (102689562): thioredoxin-interacting protein [K20910]
* txn2 (102692095): thioredoxin, mitochondrial [K03671]
* txnb (102685515): thioredoxin [K03671]
* nek7 (102684611): serine/threonine-protein kinase Nek7 isoform X1 [K20876; EC 2.7.11.34]
* brcc3 (102691011): lys-63-specific deubiquitinase BRCC36 [K11864; EC 3.4.19.-]
* hsp90ab1 (102698061): heat shock protein HSP 90-beta [K04079]
* hsp90aa1.1 (102697884): heat shock protein HSP 90-alpha isoform X3 [K04079]
* hsp90aa1.2 (102693534): heat shock protein HSP 90-alpha [K04079]
* pstpip1a (102698401): proline-serine-threonine phosphatase-interacting protein 1 [K12804]
* casp10 (102697635): caspase-8-like [K04398; EC 3.4.22.61]
* casp8 (102697443): caspase-8 [K04398; EC 3.4.22.61]
* 102697829: caspase-8-like [K04398; EC 3.4.22.61]
* fadd (102690370): FAS-associated death domain protein [K02373]
* 102684700: baculoviral IAP repeat-containing protein 1b-like [K12807]
* 107079461: baculoviral IAP repeat-containing protein 1-like isoform X1 [K12807]
* 102686781: baculoviral IAP repeat-containing protein 1e-like [K12807]
* nlrc4 (102696211): NLR family CARD domain-containing protein 4 isoform X1 [K12805]
* prkcd (102698207): protein kinase C delta type isoform X3 [K06068; EC 2.7.11.13]
* tp53bp1 (102695648): tumor suppressor p53-binding protein 1 isoform X1 [K20915]
* rhoab (102686749): transforming protein RhoA-like [K04513]
* rhoc (102689455): rho-related GTP-binding protein RhoC [K04513]
* rhoac (102682211): rho-related GTP-binding protein RhoA-C [K04513]
* pkn1a (102695072): serine/threonine-protein kinase N1 [K06071; EC 2.7.11.13]
* pkn2 (102689813): serine/threonine-protein kinase N2 isoform X1 [K23691; EC 2.7.11.13]
* ywhae1 (102698786): 14-3-3 protein epsilon isoform X1 [K06630]
* 102686393: guanylate-binding protein 1-like isoform X1 [K20899]
* 102696936: guanylate-binding protein 1-like [K20899]
* 102686298: guanylate-binding protein 1-like [K20899]
* 102686500: guanylate-binding protein 1-like isoform X1 [K20899]
* 102693969: interferon receptor 2 [K05131]
* jak1 (102694623): tyrosine-protein kinase JAK1 isoform X1 [K11217; EC 2.7.10.2]
* tyk2 (102685935): non-receptor tyrosine-protein kinase TYK2 [K11219; EC 2.7.10.2]
* stat1 (102685821): signal transducer and activator of transcription 1-alpha/beta isoform X1 [K11220]
* stat2 (102698942): signal transducer and activator of transcription 1-alpha/beta-like [K11221]
* irf9 (107075954): interferon regulatory factor 9 [K04693]
* tlr4 (102693850): LOW QUALITY PROTEIN: toll-like receptor 4 [K10160]
* ticam1 (102691641): TIR domain-containing adapter molecule 1 [K05842]
* myd88 (102684939): myeloid differentiation primary response protein MyD88 [K04729]
* irak4 (102693125): interleukin-1 receptor-associated kinase 4 [K04733; EC 2.7.11.1]
* sting1 (102691936): stimulator of interferon genes protein [K12654]

Compounds on the reference map, across all species:
ATP; Calcium cation; L-Homocysteine; Potassium cation; Nitric oxide; D-myo-Inositol 1,4,5-trisphosphate

Related pathways:
* MAPK signaling pathway; Autophagy - animal; Toll-like receptor signaling pathway
